Organism: Pseudomonas abyssi. Proteins placed by automatic annotation (unreviewed entries).

Sub-pathway: D-ribose 5-phosphate from D-ribulose 5-phosphate (non-oxidative stage)
Step 1 of 1: ribose-5-phosphate isomerase (EC 5.3.1.6). Genes: rpiA (CNQ84_04945, A0A2A3MK32), rpiA (ASB58_00435, A0A395R6Z9)
  aldehydo-D-ribose 5-phosphate = D-ribulose 5-phosphate [RHEA:14657]

Sub-pathway: D-glyceraldehyde 3-phosphate and beta-D-fructose 6-phosphate from D-ribose 5-phosphate and D-xylulose 5-phosphate (non-oxidative stage)
Step 2 of 3: transaldolase (EC 2.2.1.2). Genes: tal (CNQ84_19665, A0A2A3MCE2)
  D-sedoheptulose 7-phosphate + D-glyceraldehyde 3-phosphate = D-erythrose 4-phosphate + beta-D-fructose 6-phosphate [RHEA:17053]

Sub-pathway: D-ribulose 5-phosphate from D-glucose 6-phosphate (oxidative stage)
Step 1 of 3: glucose-6-phosphate dehydrogenase (NADP(+)) (EC 1.1.1.49); glucose-6-phosphate dehydrogenase [NAD(P)(+)] (EC 1.1.1.363). Genes: zwf (CNQ84_10885, A0A2A3MHI7), zwf (ASB58_17110, A0A395QYU4)
  D-glucose 6-phosphate + NADP(+) = 6-phospho-D-glucono-1,5-lactone + NADPH + H(+) [RHEA:15841]
Step 2 of 3: 6-phosphogluconolactonase (EC 3.1.1.31). Genes: pgl (CNQ84_04070, A0A2A3MLJ4), pgl (ASB58_03660, A0A395R8M9)
  6-phospho-D-glucono-1,5-lactone + H2O = 6-phospho-D-gluconate + H(+) [RHEA:12556]

Not placed at a step:
Other members. Genes: tal (ASB58_05790, A0ACD6B2B4)

Pathway: pentose phosphate pathway (carbohydrate degradation) in Pseudomonas abyssi.
